Regulation of PD-L1(CD274) transcription

Organism: Drosophila melanogaster
Source: Reactome R-DME-9909649

Inferred computationally, by protein orthology, from the curated human pathway; names of forms and residue numbers follow that pathway's proteins.

PMID: 31668929, 35132224, 32504749, 37228770, 32064150

Part of: Regulation of PD-L1(CD274) expression

Steps, following the curated links (steps without a link are placed after those that make their inputs):

(1) MLL1,MLL3 complex binding to CD274 gene chromatin
Inputs: MLL1,MLL3 complex + CD274 gene chromatin
Outputs: CD274 gene chromatin:MLL1,MLL3 complex
Compartment: nucleoplasm
Where:
  MLL1,MLL3 complex = any of MLL1 complex, MLL3 complex
  MLL1 complex = complex of WRAD complex, KMT2A dimer
  WRAD complex = complex of RBBP5, ASH2L, wds, Ghost homologue of DPY30
  KMT2A dimer = complex of KMT2A(2719-3969) (trx), KMT2A(1-2718) (trx)
  MLL3 complex = complex of WRAD complex, Homologues of KMT2C
  Homologues of KMT2C = any of trr, Lpt(1-4911)
  CD274 gene chromatin = complex of Nucleosome, Ghost homologue of CD274 gene
  Nucleosome = complex of 2 Histone H3, 2 His4:CG33889, 2 Histone H2B, 2 Histone H2A
  Histone H3 = any of His3:CG33845(1-136), Homologues of H3F3A
  Homologues of H3F3A = any of His3.3A, His3.3B
  Histone H2B = any of His2B(2-126)
  Histone H2A = any of His2Av
  CD274 gene chromatin:MLL1,MLL3 complex = complex of MLL1,MLL3 complex, CD274 gene chromatin
PMID: 30385408, 28131992
Leads to: step 2

(2) Trimethylation of CD274 gene chromatin by MLL1/3 complex
Inputs: 6 SAM + CD274 gene chromatin:MLL1,MLL3 complex
Outputs: MLL1,MLL3_complex:CD274 gene H3K4me3 chromatin + 6 SAH
Compartment: nucleoplasm
Enzyme or catalyst: CD274 gene chromatin:MLL1,MLL3 complex, histone H3K4 methyltransferase activity (active unit: MLL1,MLL3 complex)
Where:
  SAM = S-adenosyl-L-methionine zwitterion
  MLL1,MLL3_complex:CD274 gene H3K4me3 chromatin = complex of MLL1,MLL3 complex, CD274 gene H3K4me3 chromatin
  CD274 gene H3K4me3 chromatin = complex of Nucleosome with H3K4me3, Ghost homologue of CD274 gene
  Nucleosome with H3K4me3 = complex of 2 Histone H3 (H3K4me3), 2 His4:CG33889, 2 Histone H2B, 2 Histone H2A
  Histone H3 (H3K4me3) = any of Homologues of Me3K5-H3F3A, His3:CG33845(2-136) {N6,N6,N6-trimethyl-L-lysine at 5}
  Homologues of Me3K5-H3F3A = any of His3.3A {N6,N6,N6-trimethyl-L-lysine at 5}, His3.3B {N6,N6,N6-trimethyl-L-lysine at 5}
  SAH = S-adenosyl-L-homocysteine zwitterion
PMID: 30385408, 28131992

(3) BRD4 binding to CD274 gene chromatin
Inputs: fs(1)h + CD274 gene chromatin
Outputs: BRD4:CD274 gene chromatin
Compartment: nucleoplasm
Where:
  BRD4:CD274 gene chromatin = complex of fs(1)h, CD274 gene chromatin
PMID: 32339606, 27626654, 35083874

(4) Trimethylation of CD274 gene promoter by EZH2
Inputs: 6 SAM + PRC2(EZH2) Core:Nucleosome:CD274 gene promoter
Outputs: PRC2(EZH2) Core:Nucleosome:CD274 gene promoter + 6 SAH
Compartment: nucleoplasm
Enzyme or catalyst: PRC2 (EZH2) Core, histone H3K27 methyltransferase activity (EC 2.1.1.356)
Where:
  PRC2(EZH2) Core:Nucleosome:CD274 gene promoter = complex of Nucleosome, Ghost homologue of CD274 gene, PRC2 (EZH2) Core
  PRC2 (EZH2) Core = complex of Caf1-55, Su(z)12, escl, E(z)(1-746)
PMID: 31727135, 33899001

Members (17): Caf1-55, E(z), His2Av, His2B, His3, His3.3A, His3.3B, His4, Lpt, Rbbp5, Su(z)12, ash2, escl, fs(1)h, trr, trx, wds